Oxidative phosphorylation in Plesiocystis pacifica SIR-1

Class: Energy metabolism. Proteins placed by automatic annotation (unreviewed entries).

Member: cytochrome-c oxidase (EC 7.1.1.9). Genes: PPSIR1_01162 (A6GFM8)
  4 Fe(II)-[cytochrome c] + O2 + 8 H(+)(in) = 4 Fe(III)-[cytochrome c] + 2 H2O + 4 H(+)(out) [RHEA:11436]
